Selenocysteinyl-tRNA(Sec) biosynthesis in Pseudoxanthomonas wuyuanensis

Class: Aminoacyl-tRNA biosynthesis. Proteins placed by automatic annotation (unreviewed entries).

Sub-pathway: L-seryl-tRNA(Sec) from L-serine and tRNA(Sec)
Step 1 of 1: serine--tRNA ligase (EC 6.1.1.11). Genes: serS (SAMN06296416_101928, A0A286CZP4)
  tRNA(Sec) + L-serine + ATP = L-seryl-tRNA(Sec) + AMP + diphosphate + H(+) [RHEA:42580]
  tRNA(Ser) + L-serine + ATP = L-seryl-tRNA(Ser) + AMP + diphosphate + H(+) [RHEA:12292]
